7,8-dihydroneopterin triphosphate biosynthesis in Agrilactobacillus composti DSM 18527 = JCM 14202

Class: Cofactor biosynthesis. Proteins placed by automatic annotation (unreviewed entries).

Sub-pathway: 7,8-dihydroneopterin triphosphate from GTP
Step 1 of 1: GTP cyclohydrolase I (EC 3.5.4.16). Genes: folE (FC83_GL003067, A0A0R1Y1R9)
  GTP + H2O = 7,8-dihydroneopterin 3'-triphosphate + formate + H(+) [RHEA:17473]
